Lipoprotein biosynthesis (signal peptide cleavage) in Anaeromyxobacter diazotrophicus

Class: Protein modification. Proteins placed by automatic annotation (unreviewed entries).

Other members. Genes: lspA (AMYX_24490, A0A7I9VNC3)
